Glycolysis in Ulvibacter antarcticus

Class: Carbohydrate degradation. Proteins placed by automatic annotation (unreviewed entries).

Sub-pathway: D-glyceraldehyde 3-phosphate and glycerone phosphate from D-glucose
Step 2 of 4: glucose-6-phosphate isomerase (EC 5.3.1.9). Genes: pgi (BXY75_2222, A0A3L9YDR0)
  alpha-D-glucose 6-phosphate = beta-D-fructose 6-phosphate [RHEA:11816]
Step 3 of 4: 6-phosphofructokinase (EC 2.7.1.11). Genes: pfkA (BXY75_2219, A0A3L9YH95)
  beta-D-fructose 6-phosphate + ATP = beta-D-fructose 1,6-bisphosphate + ADP + H(+) [RHEA:16109]
Step 4 of 4: fructose-bisphosphate aldolase (EC 4.1.2.13). Genes: BXY75_2530 (A0A3L9YHV6)
  beta-D-fructose 1,6-bisphosphate = D-glyceraldehyde 3-phosphate + dihydroxyacetone phosphate [RHEA:14729]

Sub-pathway: D-glyceraldehyde 3-phosphate from glycerone phosphate
Step 1 of 1: triose-phosphate isomerase (EC 5.3.1.1). Genes: tpiA (BXY75_2637, A0A3L9YEG9)
  D-glyceraldehyde 3-phosphate = dihydroxyacetone phosphate [RHEA:18585]

Sub-pathway: pyruvate from D-glyceraldehyde 3-phosphate
Step 2 of 5: phosphoglycerate kinase (EC 2.7.2.3). Genes: pgk (BXY75_0421, A0A3L9Z6V3)
  (2R)-3-phosphoglycerate + ATP = (2R)-3-phospho-glyceroyl phosphate + ADP [RHEA:14801]
Step 3 of 5: phosphoglycerate mutase (2,3-diphosphoglycerate-dependent) (EC 5.4.2.11); phosphoglycerate mutase (2,3-diphosphoglycerate-independent) (EC 5.4.2.12). Genes: gpmI (BXY75_2577, A0A3L9YTF9)
  (2R)-2-phosphoglycerate = (2R)-3-phosphoglycerate [RHEA:15901]
Step 4 of 5: phosphopyruvate hydratase (EC 4.2.1.11). Genes: eno (BXY75_2947, A0A3L9Y8P5)
  (2R)-2-phosphoglycerate = phosphoenolpyruvate + H2O [RHEA:10164]
Step 5 of 5: pyruvate kinase (EC 2.7.1.40). Genes: BXY75_0519 (A0A3L9Z1V0)
  pyruvate + ATP = phosphoenolpyruvate + ADP + H(+) [RHEA:18157]
